MapMan bin: Carbohydrate metabolism > starch metabolism > degradation > hydrolysis and phosphorolysis > amylase activities > beta amylase
Species: Petunia axillaris
Database: MapMan bin assignment (PLAZA 5.0)
Identifier: 3.2.3.3.1.2
Parent bin: Carbohydrate metabolism > starch metabolism > degradation > hydrolysis and phosphorolysis > amylase activities

Genes assigned to this bin (7):
Peaxi162Scf00007g01343 Peaxi162Scf00102g00077 Peaxi162Scf00125g01022 Peaxi162Scf00164g00116 Peaxi162Scf00386g00222 Peaxi162Scf00715g00215 Peaxi162Scf00715g00216
